Solute transport > carrier-mediated transport > APC superfamily > AAAP family > gamma-aminobutyric acid transporter (GAT)
Brassica rapa, MapMan bin assignment (PLAZA 5.0)

Identifier: 24.2.3.4.6
Parent bin: Solute transport > carrier-mediated transport > APC superfamily > AAAP family

Genes assigned to this bin (3):
- BraA04t17140Z
- BraA07t29780Z
- BraA08t35435Z
